Pentose phosphate pathway in Candidatus Ishikawaella capsulata Mpkobe
Subsystem of KBase model GCF_000828515.1, a genome-scale metabolic model of Candidatus Ishikawaella capsulata Mpkobe. It holds 10 reactions and 9 genes.
The model file names no subsystems; reactions are grouped by the subsystem or pathway that their identifiers have in BiGG, VMH, KEGG or MetaCyc, so a group may be only a fragment of its pathway.

1. sedoheptulose-7-phosphate:D-glyceraldehyde-3-phosphate glyceronetransferase, EC 2.2.1.2
   Glyceraldehyde3-phosphate + Sedoheptulose7-phosphate <=> D-fructose-6-phosphate + D-Erythrose4-phosphate  (cytosol)
   Genes: ICMP_RS01560
   KEGG R08575

2. 2-Deoxy-D-ribose 1-phosphate 1,5-phosphomutase, EC 5.4.2.7
   deoxyribose-1-phosphate <=> deoxyribose-5-phosphate  (cytosol)
   Genes: ICMP_RS02800
   KEGG R02749

3. Sedoheptulose-7-phosphate:D-glyceraldehyde-3-phosphate glycolaldehyde transferase, EC 2.2.1.1
   Glyceraldehyde3-phosphate + Sedoheptulose7-phosphate <=> ribose-5-phosphate + D-Xylulose5-phosphate  (cytosol)
   Genes: ICMP_RS00760
   KEGG R01641

4. D-ribose-5-phosphate aldose-ketose-isomerase, EC 5.3.1.6
   ribose-5-phosphate <=> D-Ribulose5-phosphate  (cytosol)
   Genes: ICMP_RS00745
   KEGG R01056

5. D-Ribulose-5-phosphate 3-epimerase, EC 5.1.3.1
   D-Ribulose5-phosphate <=> D-Xylulose5-phosphate  (cytosol)
   Genes: ICMP_RS03165
   KEGG R01529

6. ATP:D-ribose-5-phosphate diphosphotransferase, EC 2.7.6.1
   ATP + ribose-5-phosphate <=> AMP + H+ + PRPP  (cytosol)
   Genes: ICMP_RS02095
   KEGG R01049

7. D-Ribose 1,5-phosphomutase, EC 5.4.2.2, 5.4.2.7
   Ribose 1-phosphate <=> ribose-5-phosphate  (cytosol)
   Genes: ICMP_RS02800
   KEGG R01057

8. beta-D-Glucose-6-phosphate:NADP+ 1-oxoreductase, EC 1.1.1.49
   NADP + beta-D-Glucose 6-phosphate <=> NADPH + H+ + 6-phospho-D-glucono-1-5-lactone  (cytosol)
   Genes: ICMP_RS01130
   KEGG R02736

9. 6-Phospho-D-glucono-1,5-lactone lactonohydrolase, EC 3.1.1.31
   H2O + 6-phospho-D-glucono-1-5-lactone => H+ + 6-Phospho-D-gluconate  (cytosol)
   Genes: ICMP_RS02380
   KEGG R02035

10. 6-Phospho-D-gluconate:NADP+ 2-oxidoreductase (decarboxylating), EC 1.1.1.351, 1.1.1.44
   NADP + 6-Phospho-D-gluconate => NADPH + CO2 + D-Ribulose5-phosphate  (cytosol)
   Genes: ICMP_RS02330
   KEGG R01528